# Cornified envelope formation - Rossellomorea sedimentorum
KEGG pathway rsj04382
Organism: Rossellomorea sedimentorum (Prokaryotes > Bacteria > Bacilli > Rossellomorea)
The steps and any description are KEGG's general ones. This genome's genes are matched to them by orthology.
Only part of this genome's gene assignments is listed here.
Class: Organismal Systems > Development and regeneration

Genes
  V1502_02890: glycoside hydrolase family 30 protein [K01201; EC 3.2.1.45]
